Pathway: Inositol phosphate metabolism - Faecalibacterium taiwanense
KEGG pathway ftk00562
Organism: Faecalibacterium taiwanense (Prokaryotes > Bacteria > Clostridia > Faecalibacterium)
Derived from the reference map by orthology, which does not show that the pathway is active here.
Only part of this genome's gene assignments is listed here.
Class: Metabolism > Carbohydrate metabolism

[Reactions]
- Glycerone phosphate => D-Glyceraldehyde 3-phosphate. D-Glyceraldehyde 3-phosphate <=> Glycerone phosphate (R01015, EC 5.3.1.1). Catalysed by triosephosphate isomerase (TIM): tpiA (PXT33_010135).
